Organism: Buchnera aphidicola APS Acyrthosiphon pisum, genome GCF_000009605.1 (Gammaproteobacteria); 14 of 15 orthologous groups of one pathway present.

- NuoB, NADH:ubiquinone oxidoreductase 20 kD subunit (chain B) or related Fe-S oxidoreductase (COG0377; EC 7.1.1.2): BU_RS00840 (WP_009874111.1, 224 aa)
- NuoD, NADH:ubiquinone oxidoreductase 49 kD subunit (chain D) (COG0649; EC 7.1.1.2): BU_RS00845 (WP_010895975.1, 600 aa)
- NuoK, NADH:ubiquinone oxidoreductase subunit 11 or 4L (chain K) (COG0713; EC 7.1.1.2): BU_RS00880 (WP_009874119.1, 100 aa)
- NuoA, NADH:ubiquinone oxidoreductase subunit 3 (chain A) (COG0838; EC 7.1.1.2): BU_RS00835 (WP_009874110.1, 134 aa)
- NuoJ, NADH:ubiquinone oxidoreductase subunit 6 (chain J) (COG0839; EC 7.1.1.2): BU_RS00875 (WP_009874118.1, 170 aa)
- NuoC, NADH:ubiquinone oxidoreductase 27 kD subunit (chain C) (COG0852; EC 7.1.1.2): BU_RS00845 (WP_010895975.1, 600 aa)
- NuoH, NADH:ubiquinone oxidoreductase subunit 1 (chain H) (COG1005; EC 7.1.1.2): BU_RS00865 (WP_010895978.1, 322 aa)
- NuoN, NADH:ubiquinone oxidoreductase subunit 2 (chain N) (COG1007; EC 7.1.1.2): BU_RS00895 (WP_164927326.1, 486 aa)
- NuoM, NADH:ubiquinone oxidoreductase subunit 4 (chain M) (COG1008; EC 7.1.1.2): BU_RS00890 (WP_010895981.1, 505 aa)
- NuoL, Membrane H+-translocase/NADH:ubiquinone oxidoreductase subunit 5 (chain L)/Multisubunit Na+/H+ antiporter, MnhA subunit (COG1009; EC 7.1.1.2): BU_RS00885 (WP_010895980.1, 614 aa)
- NuoG, NADH dehydrogenase/NADH:ubiquinone oxidoreductase 75 kD subunit (chain G) (COG1034; EC 7.1.1.2): BU_RS00860 (WP_010895977.1, 906 aa)
- NuoI, Formate hydrogenlyase subunit 6/NADH:ubiquinone oxidoreductase 23 kD subunit (chain I) (COG1143; EC 7.1.1.2): BU_RS00870 (WP_010895979.1, 180 aa)
- NuoF, NADH:ubiquinone oxidoreductase, NADH-binding 51 kD subunit (chain F) (COG1894; EC 7.1.1.2): BU_RS00855 (WP_010895976.1, 444 aa)
- NuoE, NADH:ubiquinone oxidoreductase 24 kD subunit (chain E) (COG1905; EC 7.1.1.2): BU_RS00850 (WP_009874113.1, 162 aa)
Not found in this genome: NDUFA12 (COG3761)

Pathway or system: NADH dehydrogenase.
